MapMan bin: Protein biosynthesis > translation initiation > mRNA loading > RNA-cap-binding factor (4EHP)
Species: Utricularia gibba
Database: MapMan bin assignment (PLAZA 5.0)
Identifier: 17.4.2.6
Parent bin: Protein biosynthesis > translation initiation > mRNA loading

Genes assigned to this bin (1):
- unitig_27.g25108
